# Cell cycle organisation > mitosis and meiosis > meiotic recombination > DNA strand exchange > HOP2-MND1 presynaptic filament stabilization complex

Organism: Chara braunii
Source: MapMan bin assignment (PLAZA 5.0)

Cell cycle organisation > mitosis and meiosis > meiotic recombination > DNA strand exchange > HOP2-MND1 presynaptic filament stabilization complex > component HOP2 (1):
CBR_g3130

Identifier: 13.3.5.4.5
Parent bin: Cell cycle organisation > mitosis and meiosis > meiotic recombination > DNA strand exchange
Child terms with annotated genes: Cell cycle organisation > mitosis and meiosis > meiotic recombination > DNA strand exchange > HOP2-MND1 presynaptic filament stabilization complex > component HOP2 (1)
